Chromatin organisation > post-translational histone modification > histone deacetylation > SIRTUIN histone deacetylase
Vanilla planifolia, MapMan bin assignment (PLAZA 5.0)

Identifier: 12.3.2.3
Parent bin: Chromatin organisation > post-translational histone modification > histone deacetylation

Genes assigned to this bin (2):
- HPP92_018245
- HPP92_011392
